Organism: Zea mays

Receptors in cell-cell communication lists:
A0A1X7YEA9: listed by PlantPhoneDB; from orthologs
LOC103637953: listed by PlantPhoneDB; from orthologs

Ligand: C0PKS1